Pentose phosphate pathway - Exiguobacterium mexicanum
KEGG pathway emex00030
Organism: Exiguobacterium mexicanum (Prokaryotes > Bacteria > Bacilli > Exiguobacterium)
Derived from the reference map by orthology, which does not show that the pathway is active here.
Only part of this genome's gene assignments is listed here.
Class: Metabolism > Carbohydrate metabolism

[Pentose phosphate pathway, non-oxidative phase, fructose-6P => ribose-5P (module M00007, complete in this genome)]
Step 1: D-Fructose 6-phosphate + D-Glyceraldehyde 3-phosphate <=> D-Erythrose 4-phosphate + D-Xylulose 5-phosphate (R01067, EC 2.2.1.1). Catalysed by transketolase: tkt (ACNOIU_06720).
Step 2: D-Erythrose 4-phosphate + D-Fructose 6-phosphate <=> Sedoheptulose 7-phosphate + D-Glyceraldehyde 3-phosphate. Sedoheptulose 7-phosphate + D-Glyceraldehyde 3-phosphate <=> D-Erythrose 4-phosphate + D-Fructose 6-phosphate (R08575, EC 2.2.1.2). Catalysed by transaldolase: fsa (ACNOIU_02200).
Step 3: Sedoheptulose 7-phosphate + D-Glyceraldehyde 3-phosphate <=> D-Ribose 5-phosphate + D-Xylulose 5-phosphate (R01641, EC 2.2.1.1). Catalysed by transketolase: tkt.
Step 4: D-Xylulose 5-phosphate <=> D-Ribulose 5-phosphate. Reaction R01529.
Step 5: D-Ribulose 5-phosphate <=> D-Ribose 5-phosphate. D-Ribose 5-phosphate <=> D-Ribulose 5-phosphate (R01056, EC 5.3.1.6). Catalysed by ribose 5-phosphate isomerase B: rpiB (ACNOIU_02270).

[Pentose phosphate pathway (Pentose phosphate cycle) (module M00004, partly present)]
Step 1: beta-D-Glucose 6-phosphate => D-Glucono-1,5-lactone 6-phosphate. beta-D-Glucose 6-phosphate + NADP+ <=> D-Glucono-1,5-lactone 6-phosphate + NADPH + H+ (R02736, EC 1.1.1.363, 1.1.1.49). Catalysed by glucose-6-phosphate 1-dehydrogenase: zwf (ACNOIU_15865). Alternatively: beta-D-Glucose 6-phosphate + NAD+ <=> D-Glucono-1,5-lactone 6-phosphate + NADH + H+ (R10907, EC 1.1.1.363). Catalysed by glucose-6-phosphate 1-dehydrogenase: zwf.
Step 2: D-Glucono-1,5-lactone 6-phosphate => 6-Phospho-D-gluconate. Reaction R02035.
Step 3: 6-Phospho-D-gluconate => D-Ribulose 5-phosphate. 6-Phospho-D-gluconate + NADP+ <=> D-Ribulose 5-phosphate + CO2 + NADPH + H+ (R01528, EC 1.1.1.44). Catalysed by 6-phosphogluconate dehydrogenase: gnd (ACNOIU_02860), gnd (ACNOIU_02900), gndA (ACNOIU_15855). Alternatively: 6-Phospho-D-gluconate + NAD+ <=> D-Ribulose 5-phosphate + CO2 + NADH + H+ (R10221, EC 1.1.1.343). Catalysed by 6-phosphogluconate dehydrogenase: gnd, gndA.
Step 4: D-Ribulose 5-phosphate <=> D-Xylulose 5-phosphate. Reaction R01529.
Step 5: From the product of step 3: D-Ribulose 5-phosphate <=> D-Ribose 5-phosphate. Reaction R01056 (rpiB), as in step 5 of module M00007.
Step 6: D-Ribose 5-phosphate + D-Xylulose 5-phosphate <=> Sedoheptulose 7-phosphate + D-Glyceraldehyde 3-phosphate. Reaction R01641 (tkt), as in step 3 of module M00007.
Step 7: Sedoheptulose 7-phosphate + D-Glyceraldehyde 3-phosphate <=> D-Erythrose 4-phosphate + D-Fructose 6-phosphate. Reaction R08575 (fsa), as in step 2 of module M00007.
Step 8: D-Erythrose 4-phosphate + D-Xylulose 5-phosphate <=> D-Fructose 6-phosphate + D-Glyceraldehyde 3-phosphate. Reaction R01067 (tkt), as in step 1 of module M00007.
Step 9: D-Fructose 6-phosphate <=> alpha-D-Glucose 6-phosphate. Reaction R13199.
Step 10: alpha-D-Glucose 6-phosphate <=> beta-D-Glucose 6-phosphate. Reaction R02739.

[Formaldehyde assimilation, ribulose monophosphate pathway (module M00345, partly present)]
Step 1: D-Ribulose 5-phosphate + Formaldehyde <=> D-arabino-Hex-3-ulose 6-phosphate (R05338, EC 4.1.2.43). Catalysed by 3-hexulose-6-phosphate synthase: hxlA (ACNOIU_15870).
Step 2: D-arabino-Hex-3-ulose 6-phosphate <=> D-Fructose 6-phosphate (R05339, EC 5.3.1.27). Catalysed by 6-phospho-3-hexuloisomerase: hxlB (ACNOIU_15875).
Step 3: D-Fructose 6-phosphate => D-Fructose 1,6-bisphosphate. ATP + D-Fructose 6-phosphate <=> ADP + D-Fructose 1,6-bisphosphate (R00756, EC 2.7.1.11). Catalysed by 6-phosphofructokinase 1: pfkA (ACNOIU_05395).
Step 4: D-Fructose 1,6-bisphosphate <=> D-Glyceraldehyde 3-phosphate. Reaction R01068.

[Further reactions]
- D-Fructose 1,6-bisphosphate => D-Fructose 6-phosphate. D-Fructose 1,6-bisphosphate + H2O <=> D-Fructose 6-phosphate + Orthophosphate (R00762, EC 3.1.3.11). Catalysed by fructose-1,6-bisphosphatase II: glpX (ACNOIU_02210), glpX (ACNOIU_04820).
- D-Gluconic acid => 6-Phospho-D-gluconate. ATP + D-Gluconic acid <=> ADP + 6-Phospho-D-gluconate (R01737, EC 2.7.1.12). Catalysed by gluconokinase: gntK (ACNOIU_02850).
- D-Ribose <=> D-Ribose 5-phosphate. ATP + D-Ribose <=> ADP + D-Ribose 5-phosphate (R01051, EC 2.7.1.15). Catalysed by ribokinase: rbsK (ACNOIU_01350).
- alpha-D-Ribose 1-phosphate <=> D-Ribose 5-phosphate (R01057, EC 5.4.2.7). Catalysed by phosphopentomutase: deoB (ACNOIU_06490).
- 2-Deoxy-D-ribose 1-phosphate <=> 2-Deoxy-D-ribose 5-phosphate (R02749, EC 5.4.2.7). Catalysed by phosphopentomutase: deoB.
- 2-Deoxy-D-ribose 5-phosphate <=> D-Glyceraldehyde 3-phosphate. 2-Deoxy-D-ribose 5-phosphate <=> D-Glyceraldehyde 3-phosphate + Acetaldehyde (R01066, EC 4.1.2.4). Catalysed by deoxyribose-phosphate aldolase: deoC (ACNOIU_05710).
- Deoxyribose <=> 2-Deoxy-D-ribose 5-phosphate. 2-Deoxy-D-ribose 5-phosphate + ADP <=> Deoxyribose + ATP (R02750, EC 2.7.1.15). Catalysed by ribokinase: rbsK.

[Modules complete in this genome]
- Pentose phosphate pathway, non-oxidative phase, fructose-6P => ribose-5P (M00007)
